One subsystem of AGORA2 Anaerococcus senegalensis JC48, a genome-scale metabolic model of Anaerococcus senegalensis JC48, version 2.01: 18 reactions and 17 genes.

1. aldehyde dehydrogenase (aminoacetaldehyde, nad[c]), EC 1.2.1.3
   Aminoacetaldehyde + H2O + NAD+ ⇌ Glycine + 2 H+ + NADH  (cytosol)
   Genes: ASHG_RS01230
   MetaNetX MNXR27865

2. acetaldehyde dehydrogenase (acetylating), EC 1.2.1.10
   Acetaldehyde + CoA + NAD+ ⇌ Acetyl-CoA + H+ + NADH  (cytosol)
   Genes: ASHG_RS05760
   MetaNetX MNXR353

3. Pyruvate-flavodoxin oxidoreductase (EC 1.2.7.-), EC 1.2.7.1
   Acetyl-CoA + CO2 + Reduced ferredoxin ⇌ CoA + Oxidized ferredoxin + H+ + Pyruvate  (cytosol)
   Genes: ASHG_RS07540 or ASHG_RS01445
   MetaNetX MNXR84837

4. D-Lactate Dehydrogenase, EC 1.1.1.28
   D-lactate + NAD+ ⇌ H+ + NADH + Pyruvate  (cytosol)
   Genes: ASHG_RS05000
   Rhea 16372; KEGG R00704; MetaNetX MNXR101037

5. phosphotransacetylase, EC 2.3.1.8
   Acetyl-CoA + phosphate ⇌ Acetyl phosphate + CoA  (cytosol)
   Genes: ASHG_RS06330
   MetaNetX MNXR4502

6. acetate kinase, EC 2.7.2.1
   Acetate + ATP ⇌ Acetyl phosphate + ADP  (cytosol)
   Genes: ASHG_RS03485
   MetaNetX MNXR390

7. acylphosphatase (2), EC 3.6.1.7
   Acetyl phosphate + H2O → Acetate + H+ + phosphate  (cytosol)
   Genes: ASHG_RS01205
   MetaNetX MNXR461

8. alcohol dehydrogenase (glycerol), EC 1.1.1.1
   D-Glyceraldehyde + H+ + NADH ⇌ Glycerol + NAD+  (cytosol)
   Genes: ASHG_RS05760
   MetaNetX MNXR68334

9. alcohol dehydrogenase (butanol), EC 1.1.1.-
   butanol + NAD+ ⇌ Butanal + H+ + NADH  (cytosol)
   Genes: ASHG_RS05440 and unknown gene
   MetaNetX MNXR15352

10. Dihydroxyacetone phosphotransferase, EC 2.7.1.121
   glycerone + Phosphoenolpyruvate → Dihydroxyacetone phosphate + Pyruvate  (cytosol)
   Genes: ASHG_RS02580 or ASHG_RS02580 or ASHG_RS02585 or ASHG_RS02590
   MetaNetX MNXR1539

11. L-Lactate dehydrogenase, irreversible
   2 Ferricytochrome c + L-lactate → 2 Ferrocytochrome C + 2 H+ + Pyruvate  (cytosol)
   Genes: ASHG_RS01160 or ASHG_RS02715

12. L-Lactate dehydrogenase (ubiquinone), EC 1.1.2.3
   L-lactate + Ubiquinone-8 → Pyruvate + Ubiquinol-8  (cytosol)
   Genes: ASHG_RS01160 or ASHG_RS02715
   MetaNetX MNXR55668

13. L-Lactate dehydrogenase (menaquinone), EC 1.1.2.3
   L-lactate + Menaquinone 8 → Menaquinol 8 + Pyruvate  (cytosol)
   Genes: ASHG_RS02715 or ASHG_RS01160
   MetaNetX MNXR69304

14. Malic Enzyme (NADP), EC 1.1.1.40
   L-malate + NADP+ → CO2 + NADPH + Pyruvate  (cytosol)
   Genes: ASHG_RS06645
   Rhea 18256; KEGG R00216; MetaNetX MNXR101443

15. D-Lactate dehydrogenase irreversible, EC 1.1.2.4, 1.1.2.5
   2 Ferricytochrome c + D-lactate → 2 Ferrocytochrome C + 2 H+ + Pyruvate  (cytosol)
   Genes: ASHG_RS05000
   MetaNetX MNXR68632

16. Hydroxyacylglutathione Hydrolase, EC 3.1.2.6
   H2O + (R)-S-lactoylglutathionate(1-) → Reduced glutathione + H+ + D-lactate  (cytosol)
   Genes: ASHG_RS01130
   Rhea 25248; KEGG R01736; MetaNetX MNXR100353

17. Lactoylglutathione Lyase, EC 4.4.1.5
   Reduced glutathione + methylglyoxal → (R)-S-lactoylglutathionate(1-)  (cytosol)
   Genes: ASHG_RS04625
   Rhea 19072; KEGG R02530; MetaNetX MNXR100355

18. D-lactate dehydrogenase, EC 1.1.2.4
   D-lactate + Ubiquinone-8 → Pyruvate + Ubiquinol-8  (cytosol)
   Genes: ASHG_RS05000
   MetaNetX MNXR69308

Subsystem: Pyruvate metabolism